Synthesis of UDP-N-acetyl-glucosamine

Organism: Drosophila melanogaster
Source: Reactome R-DME-446210; GO: UDP-N-acetylglucosamine biosynthetic process (GO:0006048)

Inferred computationally, by protein orthology, from the curated human pathway; names of forms and residue numbers follow that pathway's proteins.

Parent pathway: Synthesis of substrates in N-glycan biosythesis

Steps in order:

Step 1: NAGK dimer phosphorylates GlcNAc, GlcNGc to GlcNAc-6-P, GlcNGc-6-P
Equation: ATP + GlcNAc, GlcNGc -> GlcNAc-6-P, GlcNGc-6-P + ADP + 2 H+
Takes place in: cytosol
Enzyme or catalyst: NAGK dimer, N-acetylglucosamine kinase activity (EC 2.7.1.59)
Where:
  GlcNAc, GlcNGc = any of GlcNAc, GlcNGc
  GlcNAc = aldehydo-N-acetyl-D-glucosamine
  GlcNGc = N-glycoloyl-D-glucosamine
  GlcNAc-6-P, GlcNGc-6-P = any of GlcNGc-6-P, AcGlcN6P
  GlcNGc-6-P = N-glycoloyl-D-glucosamine 6-phosphate
  AcGlcN6P = N-acetyl-D-glucosamine 6-phosphate(2-)
  NAGK dimer = complex of 2 NAGK
PMID: 17010375, 21073341, 10824116
Leads to: step 2

Step 2: AMDHD2 hydrolyses GlcNGc-6-P to GlcN6P and CCA
Equation: H2O + GlcNGc-6-P -> CCA + GlcN6P
Takes place in: cytosol
Enzyme or catalyst: AMDHD2 (CG17065), N-acetylglucosamine-6-phosphate deacetylase activity (EC 3.5.1.25)
Where:
  CCA = cholate
  GlcN6P = alpha-D-glucosamine 6-phosphate(1-)
PMID: 22692205, 21073341
Leads to: step 4
Leads on, in another pathway, to: GNPDA1,2 hexamers deaminate GlcN6P to Fru(6)P (in Glycolysis)

Step 3: GFPT1,2 transfer an amino group from L-Gln to F6P to form GlcN6P
Equation: L-Gln + Fru(6)P -> L-Glu + GlcN6P
Takes place in: cytosol
Enzyme or catalyst: GFPT1,2, L-glutamine:D-fructose-6-phosphate transaminase (isomerizing) activity (EC 2.6.1.16)
Where:
  L-Gln = L-glutamine zwitterion
  Fru(6)P = beta-D-fructofuranose 6-phosphate(2-)
  L-Glu = L-glutamate(1-)
  GFPT1,2 = any of Homologues of GFPT1, Gfat2(2-682)
  Homologues of GFPT1 = any of Gfat1, Gfat2(2-699)
PMID: 21310273, 10198162, 1460020
Follows, from another pathway: GPI dimer isomerizes G6P (in Glycolysis)
Leads to: step 4
Leads on, in another pathway, to: GNPDA1,2 hexamers deaminate GlcN6P to Fru(6)P (in Glycolysis)

Step 4: Acetylation of glucosamine 6-phosphate to GlcNAc6P
Equation: Ac-CoA + GlcN6P -> AcGlcN6P + CoA-SH + H+
Takes place in: cytosol
Enzyme or catalyst: 2xGNPNAT1, glucosamine 6-phosphate N-acetyltransferase activity (EC 2.3.1.4)
Where:
  Ac-CoA = acetyl-CoA(4-)
  CoA-SH = coenzyme A(4-)
  2xGNPNAT1 = complex of 2 GNPNAT1 (Gnpnat)
PMID: 18675810
Leads to: step 5

Step 5: Isomerization of GlcNAc6P to GlcNAc1P
Equation: AcGlcN6P -> AcGlcN1P
Takes place in: cytosol
Enzyme or catalyst: PGM3 (nst), phosphoacetylglucosamine mutase activity (EC 5.4.2.3)
Where:
  AcGlcN1P = N-acetyl-alpha-D-glucosamine 1-phosphate(2-)
PMID: 12174217
Leads to: step 6

Step 6: GlcNAc1P is dephosphorylated to UDP-N-acetyl-glucosamine
Equation: UTP + AcGlcN1P + H+ -> UDP-GlcNAc + PPi
Takes place in: cytosol
Enzyme or catalyst: 2xUAP1, UDP-N-acetylglucosamine diphosphorylase activity (EC 2.7.7.23)
Where:
  UDP-GlcNAc = UDP-N-acetyl-alpha-D-glucosamine(2-)
  2xUAP1 = complex of 2 mmy
PMID: 11707391
Leads on, in another pathway, to: Addition of N-acetyl-D-glucosamine to Dolichyl phosphate (in Biosynthesis of the N-glycan precursor (dolichol lipid-linked oligosaccharide, LLO) and transfer to a nascent protein)

Members (7): CG17065, Gfat1, Gfat2, Gnpnat, Nagk, mmy, nst